Cofactor and Prosthetic Group Biosynthesis in Anaeromassilibacillus senegalensis mt9
Subsystem of EMBL GEMs Anaeromassilibacillus senegalensis mt9, a genome-scale metabolic model of Anaeromassilibacillus senegalensis mt9. It holds 75 reactions and 47 genes.
The model file names no subsystems; reactions are grouped by the subsystem or pathway that their identifiers have in BiGG, VMH, KEGG or MetaCyc, so a group may be only a fragment of its pathway.

- Apoprotein + CoA -> Acyl carrier protein + H+ + Adenosine 3',5'-bisphosphate in the cytosol. Acyl-carrier protein synthase (EC 2.7.8.7), encoded by WP_050698337.1.
- 4-amino-4-deoxychorismate -> 4-Aminobenzoate + H+ + Pyruvate in the cytosol. 4-aminobenzoate synthase (EC 4.1.3.38), encoded by WP_050697691.1.
- 4-Aminobenzoate + 6-hydroxymethyl-dihydropterin pyrophosphate -> Dihydropteroate + Diphosphate in the cytosol. Dihydropteroate synthase (EC 2.5.1.15), encoded by WP_050696582.1.
- ATP + Dihydropteroate + L-Glutamate -> ADP + 7,8-Dihydrofolate + H+ + Phosphate in the cytosol. Dihydrofolate synthase (EC 6.3.2.17), encoded by WP_050696582.1 or WP_050699435.1.
- 7,8-Dihydrofolate + H+ + NADPH <-> NADP+ + 5,6,7,8-Tetrahydrofolate in the cytosol. Dihydrofolate reductase (EC 1.5.1.3), no gene assigned.
- Glyceraldehyde 3-phosphate + H+ + Pyruvate -> CO2 + 1-deoxy-D-xylulose 5-phosphate in the cytosol. 1-deoxy-D-xylulose 5-phosphate synthase (EC 2.2.1.7), encoded by WP_050698480.1.
- 1-deoxy-D-xylulose 5-phosphate + H+ + NADPH -> 2-C-methyl-D-erythritol 4-phosphate + NADP+ in the cytosol. 1-deoxy-D-xylulose reductoisomerase (EC 1.1.1.267), encoded by WP_050698302.1.
- 2-C-methyl-D-erythritol 4-phosphate + CTP + H+ -> 4-(cytidine 5'-diphospho)-2-C-methyl-D-erythritol + Diphosphate in the cytosol. 2-C-methyl-D-erythritol 4-phosphate cytidylyltransferase (EC 2.7.7.60), no gene assigned.
- 4-(cytidine 5'-diphospho)-2-C-methyl-D-erythritol + ATP -> 2-phospho-4-(cytidine 5'-diphospho)-2-C-methyl-D-erythritol + ADP + H+ in the cytosol. 4-(cytidine 5'-diphospho)-2-C-methyl-D-erythritol kinase (EC 2.7.1.148), encoded by WP_050698399.1.
- 2-phospho-4-(cytidine 5'-diphospho)-2-C-methyl-D-erythritol -> 2-C-methyl-D-erythritol 2,4-cyclodiphosphate + CMP in the cytosol. 2-C-methyl-D-erythritol 2,4-cyclodiphosphate synthase (EC 4.6.1.12), encoded by WP_050697753.1.
- 2-C-methyl-D-erythritol 2,4-cyclodiphosphate + NADH -> 1-hydroxy-2-methyl-2-(E)-butenyl 4-diphosphate + H2O + NAD+ in the cytosol. 2C-methyl-D-erythritol 2,4 cyclodiphosphate dehydratase, encoded by WP_050698301.1.
- H+ + 1-hydroxy-2-methyl-2-(E)-butenyl 4-diphosphate + NADH -> Dimethylallyl diphosphate + H2O + NAD+ in the cytosol. 1-hydroxy-2-methyl-2-(E)-butenyl 4-diphosphate reductase (dmpp) (EC 1.17.1.2), encoded by WP_050698147.1.
- Dimethylallyl diphosphate + Isopentenyl diphosphate -> Geranyl diphosphate + Diphosphate in the cytosol. Dimethylallyltranstransferase (EC 2.5.1.1), encoded by WP_050698084.1.
- Geranyl diphosphate + Isopentenyl diphosphate -> Farnesyl diphosphate + Diphosphate in the cytosol. Geranyltranstransferase (EC 2.5.1.10), encoded by WP_050698084.1.
- Farnesyl diphosphate + 5 Isopentenyl diphosphate -> All-trans-Octaprenyl diphosphate + 5 Diphosphate in the cytosol. Octaprenyl pyrophosphate synthase (EC 2.5.1.90), no gene assigned.
- 1,4-Dihydroxy-2-naphthoate + H+ + All-trans-Octaprenyl diphosphate -> 2-Demethylmenaquinol 8 + CO2 + Diphosphate in the cytosol. 1,4-dihydroxy-2-naphthoate octaprenyltransferase (EC 2.5.1.74), no gene assigned.
- 2-Demethylmenaquinol 8 + S-Adenosyl-L-methionine -> S-Adenosyl-L-homocysteine + H+ + Menaquinol 8 in the cytosol. S-adenosylmethione:2-demthylmenaquinole methyltransferase (menaquinone 8) (EC 2.1.1.163), encoded by WP_050697041.1.
- Farnesyl diphosphate + 8 Isopentenyl diphosphate -> 8 Diphosphate + Undecaprenyl diphosphate in the cytosol. Undecaprenyl diphosphate synthase (EC 2.5.1, 2.5.1.31, 2.5.1.), encoded by WP_074017477.1.
- H+ + 1-hydroxy-2-methyl-2-(E)-butenyl 4-diphosphate + NADH -> H2O + Isopentenyl diphosphate + NAD+ in the cytosol. 1-hydroxy-2-methyl-2-(E)-butenyl 4-diphosphate reductase (ipdp) (EC 1.17.1.2), encoded by WP_050698147.1.
- 1-deoxy-D-xylulose 5-phosphate + NAD+ + O-Phospho-4-hydroxy-L-threonine -> CO2 + H+ + 2 H2O + NADH + Pyridoxine 5'-phosphate + Phosphate in the cytosol. Pyridoxine 5'-phosphate synthase, no gene assigned.
- O2 + Pyridoxine 5'-phosphate -> Hydrogen peroxide + Pyridoxal 5'-phosphate in the cytosol. Pyridoxine 5'-phosphate oxidase (EC 1.4.3.5), encoded by WP_074017480.1.
- D-Alanine + Pyridoxal 5'-phosphate -> Pyridoxamine 5'-phosphate + Pyruvate in the cytosol. D-alanine transaminase, encoded by WP_050697790.1.
- H2O + Pyridoxamine 5'-phosphate -> Phosphate + Pyridoxamine in the cytosol. Hypothetical enyme (EC 3.1.3.74), no gene assigned.
- ATP + Pyridoxamine -> ADP + H+ + Pyridoxamine 5'-phosphate in the cytosol. Pyridoxamine kinase (EC 2.7.1.35), encoded by WP_050699097.1.
- H2O + O2 + Pyridoxamine 5'-phosphate -> Hydrogen peroxide + Ammonium + Pyridoxal 5'-phosphate in the cytosol. Pyridoxamine 5'-phosphate oxidase (EC 1.4.3.5), encoded by WP_074017480.1.
- L-Alanine + Pyridoxal 5'-phosphate -> Pyridoxamine 5'-phosphate + Pyruvate in the cytosol. Alanine transaminase, encoded by WP_050697790.1.
- H2O + Pyridoxal 5'-phosphate -> Phosphate + Pyridoxal in the cytosol. Pyridoxal 5-phosphate phosphatase (EC 3.1.3.74), encoded by WP_050697186.1 or WP_050697862.1 or WP_050699131.1.
- ATP + Pyridoxal -> ADP + H+ + Pyridoxal 5'-phosphate in the cytosol. Pyridoxal kinase (EC 2.7.1.35), encoded by WP_050699097.1.
- H2O + Pyridoxine 5'-phosphate -> Phosphate + Pyridoxine in the cytosol. Pyridoxine 5-phosphate phosphatase (EC 3.1.3.74), encoded by WP_050697862.1.
- ATP + Pyridoxine -> ADP + H+ + Pyridoxine 5'-phosphate in the cytosol. Pyridoxine kinase (EC 2.7.1.35), encoded by WP_050699097.1.
- ATP + L-Cysteine + 1-deoxy-D-xylulose 5-phosphate + L-Tyrosine -> 4-Methyl-5-(2-phosphoethyl)-thiazole + L-Alanine + AMP + CO2 + H+ + H2O + Diphosphate + 4-Hydroxy-benzyl alcohol in the cytosol. Thiazole phosphate synthesis, encoded by WP_050698461.1.
- 2-Methyl-4-amino-5-hydroxymethylpyrimidine diphosphate + 4-Methyl-5-(2-phosphoethyl)-thiazole + H+ -> Diphosphate + Thiamin monophosphate in the cytosol. Thiamine-phosphate diphosphorylase (EC 2.5.1.3), encoded by WP_050696723.1 or WP_050698065.1.
- ATP + Thiamin monophosphate -> ADP + Thiamine diphosphate in the cytosol. Thiamine-phosphate kinase (EC 2.7.4.16), no gene assigned.
- 5-amino-1-(5-phospho-D-ribosyl)imidazole + H2O + NAD+ -> 4-Amino-2-methyl-5-phosphomethylpyrimidine + 2 Formate + 3 H+ + NADH in the cytosol. 4-amino-2-methyl-5-phosphomethylpyrimidine synthetase, encoded by WP_050698066.1.
- 4-Amino-2-methyl-5-phosphomethylpyrimidine + ATP -> 2-Methyl-4-amino-5-hydroxymethylpyrimidine diphosphate + ADP in the cytosol. Phosphomethylpyrimidine kinase (EC 2.7.4.7), encoded by WP_050698065.1.
- 2-Methyl-4-amino-5-hydroxymethylpyrimidine diphosphate + H2O -> 4-Amino-2-methyl-5-phosphomethylpyrimidine + H+ + Phosphate in the cytosol. 2-Methyl-4-amino-5-hydroxymethylpyrimidine diphosphatase, encoded by WP_050697186.1.
- Dethiobiotin + 2 Sulfur <-> Biotin + Hydrogen sulfide in the cytosol. Biotin synthase (EC 2.8.1.6), encoded by WP_050697915.1.
- Chorismate -> 4-Hydroxybenzoate + Pyruvate in the cytosol. Chorismate pyruvate lyase (EC 4.1.3.40), no gene assigned.
- GTP + H2O -> Cyclic pyranopterin monophosphate + Diphosphate in the cytosol. Cyclic pyranopterin monophosphate synthase (EC 4.1.99.18), no gene assigned.
- Cyclic pyranopterin monophosphate + Cu2+ + 2 MoaD Protein with thiocarboxylate -> 5 H+ + 2 MoaD Protein with carboxylate + Molybdopterin in the cytosol. Molybdopterin synthase, no gene assigned.
- ATP + H+ + MoaD Protein with carboxylate -> MoaD Protein with bound AMP + Diphosphate in the cytosol. Molybdopterin synthase sulfurylase, encoded by WP_050698203.1.
- IscS with bound sulfur + MoaD Protein with bound AMP + NADH -> AMP + IscS sulfur acceptor protein + MoaD Protein with thiocarboxylate + NAD+ in the cytosol. MoaD sulfuration (nadh, assumed), no gene assigned.
- L-Cysteine + IscS sulfur acceptor protein -> L-Alanine + IscS with bound sulfur in the cytosol. ISC Cysteine desulfuration, encoded by WP_050698838.1.
- ATP + H+ + Molybdopterin -> Adenylated molybdopterin + Diphosphate in the cytosol. Molybdopterin adenylyltransferase (EC 2.7.7.75), no gene assigned.
- Molybdenum cofactor + Adenylated molybdopterin -> AMP + Bis-molybdenum cofactor + Cu2+ in the cytosol. Bis-molybdenum cofactor synthase, no gene assigned.
- Bis-molybdenum cofactor + GTP + H+ -> Bis-molybdopterin mono-guanine dinucleotide + Diphosphate in the cytosol. Bis-molybdopterin guanine dinucleotide synthase (single GDP), no gene assigned.
- Bis-molybdopterin mono-guanine dinucleotide + GTP + H+ -> Bis-molybdopterin guanine dinucleotide + Diphosphate in the cytosol. Bis-molybdopterin guanine dinucleotide synthase, no gene assigned.
- 2 H+ + Molybdate + Adenylated molybdopterin -> AMP + Cu2+ + H2O + Molybdenum cofactor in the cytosol. Molybdenum cofactor synthase, no gene assigned.
- D-Erythrose 4-phosphate + H2O + NAD+ <-> 4-Phospho-D-erythronate + 2 H+ + NADH in the cytosol. Erythrose 4-phosphate dehydrogenase (EC 1.2.1.72), encoded by WP_050697294.1.
- 4-Phospho-D-erythronate + NAD+ <-> H+ + NADH + 2-Oxo-3-hydroxy-4-phosphobutanoate in the cytosol. Erythronate 4-phosphate (4per) dehydrogenase (EC 1.1.1.290), no gene assigned.
- L-Glutamate + 2-Oxo-3-hydroxy-4-phosphobutanoate <-> 2-Oxoglutarate + O-Phospho-4-hydroxy-L-threonine in the cytosol. O-Phospho-4-hydroxy-L-threonine:2-oxoglutarate aminotransferase (EC 2.6.1.52), encoded by WP_050698891.1.
- H2O + O-Phospho-4-hydroxy-L-threonine -> 4-Hydroxy-L-threonine + Phosphate in the cytosol. 4-Hydroxy-L-threonine synthase (EC 4.2.3.1), encoded by WP_050697964.1.
- 4-Hydroxy-L-threonine + ATP -> ADP + H+ + O-Phospho-4-hydroxy-L-threonine in the cytosol. 4-Hydroxy-L-threonine kinase (EC 2.7.1), no gene assigned.
- FADH2 + 2 Fe3+ -> FAD + 2 Fe2+ + 2 H+ in the cytosol. Fe(III) reduction, no gene assigned.
- GTP + H2O -> 2-Amino-4-hydroxy-6-(erythro-1,2,3-trihydroxypropyl)dihydropteridine triphosphate + Formate + H+ in the cytosol. GTP cyclohydrolase I (EC 3.5.4.16), encoded by WP_082236303.1.
- 2-Amino-4-hydroxy-6-(erythro-1,2,3-trihydroxypropyl)dihydropteridine triphosphate + H2O -> Dihydroneopterin monophosphate + H+ + Diphosphate in the cytosol. Dihydroneopterin triphosphate pyrophosphatase (EC 3.6.1.67), encoded by WP_082236361.1.
- Dihydroneopterin monophosphate + H2O -> Dihydroneopterin + Phosphate in the cytosol. Dihydroneopterin monophosphate dephosphorylase (EC 3.6.1.-), no gene assigned.
- Dihydroneopterin <-> 6-hydroxymethyl dihydropterin + Glycolaldehyde in the cytosol. Dihydroneopterin aldolase reversible (EC 4.1.2.25), encoded by WP_050696581.1.
- 6-hydroxymethyl dihydropterin + ATP -> 6-hydroxymethyl-dihydropterin pyrophosphate + AMP + H+ in the cytosol. 6-hydroxymethyl-dihydropterin pyrophosphokinase (EC 2.7.6.3), encoded by WP_050696580.1.
- ATP + GTP -> AMP + Guanosine 3'-diphosphate 5'-triphosphate + H+ in the cytosol. GTP diphosphokinase (EC 2.7.6.5), encoded by WP_050697757.1.
- Guanosine 3'-diphosphate 5'-triphosphate + H2O -> GTP + Diphosphate in the cytosol. Guanosine 3'-diphosphate 5'-triphosphate 3'-diphosphatase (EC 3.1.7.2), no gene assigned.
- 4-Amino-5-hydroxymethyl-2-methylpyrimidine + ATP -> 4-Amino-2-methyl-5-phosphomethylpyrimidine + ADP + H+ in the cytosol. Hydroxymethylpyrimidine kinase (ATP) (EC 2.7.1.49), encoded by WP_050698065.1 or WP_050699097.1.
- H2O + NAD+ -> AMP + 2 H+ + NMN in the cytosol. NAD diphosphatase (EC 3.6.1.9), encoded by WP_050698145.1.
- ATP + H+ + NMN -> NAD+ + Diphosphate in the cytosol. Nicotinamide-nucleotide adenylyltransferase (EC 2.7.7.18), encoded by WP_050698378.1.
- ATP + NAD+ -> ADP + H+ + NADP+ in the cytosol. NAD kinase (EC 2.7.1.23), encoded by WP_082236451.1.
- ATP + Deamino-NAD+ + Ammonium -> AMP + H+ + NAD+ + Diphosphate in the cytosol. NAD synthase (nh3) (EC 6.3.1.5), encoded by WP_050699235.1.
- H2O + Nicotinamide -> Nicotinate + Ammonium in the cytosol. Nicotinamidase (EC 3.5.1.19), encoded by WP_050697787.1 or WP_050699187.1.
- O-Succinylbenzoyl-CoA -> CoA + 1,4-Dihydroxy-2-naphthoate in the cytosol. Naphthoate synthase (EC 4.1.3.36), no gene assigned.
- ATP + (R)-Pantothenate -> D-4'-Phosphopantothenate + ADP + H+ in the cytosol. Pantothenate kinase (EC 2.7.1.33), encoded by WP_050697445.1 or WP_050698826.1.
- D-4'-Phosphopantothenate + CTP + L-Cysteine -> N-((R)-4-Phosphopantothenoyl)-L-cysteine + CMP + H+ + Diphosphate in the cytosol. Phosphopantothenate-cysteine ligase (EC 6.3.2.5), encoded by WP_050697443.1.
- N-((R)-4-Phosphopantothenoyl)-L-cysteine + H+ -> CO2 + Pantetheine 4'-phosphate in the cytosol. Phosphopantothenoylcysteine decarboxylase (EC 4.1.1.36), encoded by WP_050697443.1.
- ATP + H+ + Pantetheine 4'-phosphate -> Dephospho-CoA + Diphosphate in the cytosol. Pantetheine-phosphate adenylyltransferase (EC 2.7.7.3), encoded by WP_050697421.1.
- ATP + Dephospho-CoA -> ADP + CoA + H+ in the cytosol. Dephospho-CoA kinase (EC 2.7.1.24), encoded by WP_050697912.1.
- ATP + Riboflavin -> ADP + FMN + H+ in the cytosol. Riboflavin kinase (EC 2.7.1.26), encoded by WP_050699111.1 or WP_050699388.1.
- ATP + FMN + H+ -> FAD + Diphosphate in the cytosol. FMN adenylyltransferase (EC 2.7.7.2), encoded by WP_050699388.1.

Genes: WP_050697186.1, WP_050697964.1, WP_050698337.1, WP_050697691.1, WP_050697790.1, WP_050697041.1, WP_050698066.1, WP_050697915.1, WP_050698399.1, WP_050696582.1, WP_050699435.1, WP_050696581.1, WP_050698084.1, WP_050698147.1, WP_082236361.1, WP_050697912.1, WP_050698302.1, WP_050698480.1, WP_050697294.1, WP_050699388.1, WP_082236303.1, WP_050697757.1, WP_050698065.1, WP_050699097.1, WP_050696580.1, WP_050698838.1, WP_050698301.1, WP_050697753.1, WP_050698203.1, WP_050698145.1, WP_082236451.1, WP_050699235.1, WP_050698378.1, WP_050697787.1, WP_050699187.1, WP_050698891.1, WP_074017480.1, WP_050697862.1, WP_050697445.1, WP_050698826.1, WP_050697443.1, WP_050697421.1, WP_050699131.1, WP_050699111.1, WP_050698461.1, WP_050696723.1, WP_074017477.1